Organism: Cucumis sativus
Source: MapMan bin assignment (MapMan store resource 536)

Genes assigned to this bin (2):
- csav3_2g003240
- csav3_4g036430

MapMan bin: RNA biosynthesis > RNA polymerase II-dependent transcription > transcription co-activation > SAGA complex > DUB histone deubiquitinating module > component UBP22
Identifier: 15.3.4.3.2.2
Parent bin: RNA biosynthesis > RNA polymerase II-dependent transcription > transcription co-activation > SAGA complex > DUB histone deubiquitinating module
